Gut microbiome atlas model msp_0548: Phosphonate and phosphinate metabolism
Organism: unclassified Lachnospiraceae (metagenomic species pangenome msp_0548)
5 reactions.
The model file names no subsystems; reactions are grouped by the subsystem or pathway that their identifiers have in BiGG, VMH, KEGG or MetaCyc, so a group may be only a fragment of its pathway.

reaction | equation | compartment | EC | gene rule | PMID
rxn00462: Phosphoenolpyruvate 2,3-phosphonomutase | Phosphoenolpyruvate => H+ + 3-Phosphonopyruvate | cytosol | 5.4.2.9 | - | -
rxn01885: CTP:choline-phosphate cytidylyltransferase | CTP + H+ + 2-Trimethylaminoethylphosphonate <=> PPi + CMP-2-trimethylaminoethylphosphonate | cytosol | 2.7.7.15 | - | -
rxn02900: (2-Aminoethyl)phosphonate:pyruvate aminotransferase | Pyruvate + Ciliatine <=> L-Alanine + Phosphonoacetaldehyde | cytosol | 2.6.1.37 | - | -
rxn00537: 2-Phosphonoacetaldehyde phosphonohydrolase | H2O + Phosphonoacetaldehyde => Phosphate + Acetaldehyde | cytosol | 3.11.1.1 | - | -
rxn14043: acetyl-CoA:demethylphosphinothricin N-acetyltransferase | Acetyl-CoA + Demethylphosphinothricin <=> CoA + N-Adpt | cytosol | 2.3.1.-, 2.3.1.183 | - | -